AMP biosynthesis via salvage pathway in Oxalicibacterium faecigallinarum

Class: Purine metabolism. Proteins placed by automatic annotation (unreviewed entries).

Sub-pathway: AMP from ADP
Step 1 of 1: adenylate kinase (EC 2.7.4.3). Genes: adK (GCM10008066_26280, A0A8J3B071)
  AMP + ATP = 2 ADP [RHEA:12973]
